MapMan bin: Protein homeostasis > protein quality control > Hsp90 chaperone system > chaperone (Hsp90)
Species: Lupinus albus
Database: MapMan bin assignment (PLAZA 5.0)
Identifier: 19.1.6.1
Parent bin: Protein homeostasis > protein quality control > Hsp90 chaperone system

Genes assigned to this bin (13):
- Lalb_Chr04g0247761
- Lalb_Chr10g0099271
- Lalb_Chr04g0247471
- Lalb_Chr04g0247281
- Lalb_Chr19g0130631
- Lalb_Chr15g0082321
- Lalb_Chr17g0341581
- Lalb_Chr03g0033421
- Lalb_Chr11g0061831
- Lalb_Chr18g0050241
- Lalb_Chr08g0246171
- Lalb_Chr19g0131441
- Lalb_Chr20g0115331
